Organism: Phyllostachys edulis

Inferred computationally, by protein orthology, from the curated rice pathway; names of forms and residue numbers follow that pathway's proteins.

Steps in order:

Step 1. Conversion of NAcGlu to N-acetylglutamyl phosphate
Equation: NAcGlu + ATP => N-acetylglutamyl-phosphate + ADP
Takes place in: plastid stroma
Catalysed by: Homologues of acetylglutamate kinase, acetylglutamate kinase activity (EC 2.7.2.8)
Where:
  NAcGlu = N-acetyl-L-glutamic acid
  N-acetylglutamyl-phosphate = N-acetyl-L-gamma-glutamyl phosphate
  Homologues of acetylglutamate kinase = any of PH01087750G0010, PH01000343G0880
Followed by: step 2

Step 2. Conversion of N-acetylglutamyl phosphate to N-acetyl-L-glutamate-5-semialdehyde
Equation: N-acetylglutamyl-phosphate + NADPH => N-acetyl-L-glutamate 5-semialdehyde + NADP+ + Pi
Takes place in: plastid stroma
Catalysed by: Homologues of N-acetyl-gamma-glutamyl-phosphate reductase, N-acetyl-gamma-glutamyl-phosphate reductase (NADP+) activity (EC 1.2.1.38)
Where:
  N-acetyl-L-glutamate 5-semialdehyde = 2-acetamido-5-oxopentanoic acid
  Homologues of N-acetyl-gamma-glutamyl-phosphate reductase = any of PH01001332G0120, PH01002321G0210
Followed by: step 3

Step 3. Conversion of L-Glu to N-acetyl-L-ornithine
Equation: L-Glu + N-acetyl-L-glutamate 5-semialdehyde => N-acetyl-L-ornithine + 2OG
Takes place in: plastid stroma
Catalysed by: PH01000823G0530, aspartate-semialdehyde dehydrogenase (NADP+) activity (EC 1.2.1.11)
Where:
  L-Glu = L-glutamate(1-)
  N-acetyl-L-ornithine = N(2)-acetyl-L-ornithine
  2OG = 2-oxoglutarate(2-)
Followed by: step 4, step 5

Step 4. Synthesis of L-Ornithine catalyzed by acetyltransferase
Equation: N-acetyl-L-ornithine + L-Glu => L-Orn + NAcGlu
Takes place in: plastid stroma
Catalysed by: PH01001255G0590, L-glutamate N-acetyltransferase activity, acting on acetyl-L-ornithine as donor (EC 2.3.1.35)
Where:
  L-Orn = L-ornithinium(1+)
Followed by: step 6
Leads on, in another pathway, to: ornithine carbamoyltransferase; Ornithine carbamoyltransferase; ornithine carbamoyltransferase (L-ornithine to L-citrulline)

Step 5. Synthesis of L-Ornithine catalyzed by deacetylase
Equation: N-acetyl-L-ornithine + H2O => L-Orn + CH3COO-
Takes place in: plastid stroma
Catalysed by: PH01002151G0250, acetylornithine deacetylase activity (EC 3.5.1.16)
Where:
  CH3COO- = acetic acid
Followed by: step 6
Leads on, in another pathway, to: ornithine carbamoyltransferase; ornithine carbamoyltransferase (L-ornithine to L-citrulline)

Step 6. Conversion of L-Ornithine to L-citrulline
Equation: L-Orn + CAP => L-Cit + Pi
Takes place in: plastid stroma
Catalysed by: PH01000197G0530, ornithine carbamoyltransferase activity (EC 2.1.3.3)
Where:
  CAP = carbamoyl phosphate
  L-Cit = L-citrulline zwitterion
Followed by: step 7

Step 7. Conversion of L-citrulline to L-argininosuccinate
Equation: L-Asp + L-Cit + ATP => N-(L-Arginino)succinate + PPi + adenosine 5'-monophosphate
Takes place in: plastid stroma
Catalysed by: PH01006110G0040, argininosuccinate synthase activity (EC 6.3.4.5)
Where:
  L-Asp = L-aspartate(1-)
  N-(L-Arginino)succinate = (N(omega)-L-arginino)succinate(1-)
Followed by: step 8

Step 8. Synthesis of Arginine from L-argininosuccinate
Equation: N-(L-Arginino)succinate => L-Arg + FUMA
Takes place in: plastid stroma
Catalysed by: Homologues of argininosuccinate lyase, argininosuccinate lyase activity (EC 4.3.2.1)
Where:
  L-Arg = L-argininium(1+)
  FUMA = fumarate(1-)
  Homologues of argininosuccinate lyase = any of PH01000181G0350, PH01000412G0290

Members (11): PH01000181G0350, PH01000197G0530, PH01000343G0880, PH01000412G0290, PH01000823G0530, PH01001255G0590, PH01001332G0120, PH01002151G0250, PH01002321G0210, PH01006110G0040, PH01087750G0010

These steps make up the pathway: Arginine biosynthesis
Plant Reactome R-PED-1119263; GO: obsolete L-arginine biosynthetic process via ornithine (GO:0042450)

Parent pathway: Amino acid biosynthesis